Menaquinone biosynthesis in Blastococcus tunisiensis

Class: Quinol/quinone metabolism. Proteins placed by automatic annotation (unreviewed entries).

Sub-pathway: menaquinol from 1,4-dihydroxy-2-naphthoate
Step 1 of 2: 1,4-dihydroxy-2-naphthoate polyprenyltransferase (EC 2.5.1.74). Genes: menA (SAMN05216574_101127, A0A1I1VVX0)
  an all-trans-polyprenyl diphosphate + 1,4-dihydroxy-2-naphthoate + H(+) = a 2-demethylmenaquinol + CO2 + diphosphate [RHEA:26478]
Step 2 of 2: demethylmenaquinone methyltransferase (EC 2.1.1.163). Genes: menG (SAMN05216574_101133, A0A1I1VW91)
  a 2-demethylmenaquinol + S-adenosyl-L-methionine = a menaquinol + S-adenosyl-L-homocysteine + H(+) [RHEA:42640]

Not placed at a step:
Member: o-succinylbenzoate synthase (EC 4.2.1.113). Genes: menC (SAMN05216574_101129, A0A1I1VWJ0)
  (1R,6R)-6-hydroxy-2-succinyl-cyclohexa-2,4-diene-1-carboxylate = 2-succinylbenzoate + H2O [RHEA:10196]
Member: 2-succinyl-5-enolpyruvyl-6-hydroxy-3-cyclohexene-1-carboxylic-acid synthase (EC 2.2.1.9). Genes: menD (SAMN05216574_101130, A0A1I1VW75)
  isochorismate + 2-oxoglutarate + H(+) = 5-enolpyruvoyl-6-hydroxy-2-succinyl-cyclohex-3-ene-1-carboxylate + CO2 [RHEA:25593]
Member: 1,4-dihydroxy-2-naphthoyl-CoA synthase (EC 4.1.3.36). Genes: menB (SAMN05216574_11565, A0A1I2JC09)
  2-succinylbenzoyl-CoA + H(+) = 1,4-dihydroxy-2-naphthoyl-CoA + H2O [RHEA:26562]
